Glutamate metabolism in Erwinia mallotivora BT MARDI
Subsystem of EMBL GEMs Erwinia mallotivora BT MARDI, a genome-scale metabolic model of Erwinia mallotivora BT MARDI. It holds 6 reactions and 7 genes.
The model file names no subsystems; reactions are grouped by the subsystem or pathway that their identifiers have in BiGG, VMH, KEGG or MetaCyc, so a group may be only a fragment of its pathway.

1. Glutaminase (GLUNpp), EC 6.3.5.5
   L-Glutamine + H2O → L-Glutamate + Ammonium  (periplasm)
   Genes: WP_034941004.1

2. Glutamine synthetase (GLNS), EC 6.3.1.2
   ATP + L-Glutamate + Ammonium → ADP + L-Glutamine + H+ + Phosphate  (cytosol)
   Genes: OCH36_RS01120 [WP_034937680_1] or glnA [WP_034940531_1]

3. Glutaminase (GLUN), EC 6.3.5.5
   L-Glutamine + H2O → L-Glutamate + Ammonium  (cytosol)
   Genes: WP_034933179.1

4. Glutamate dehydrogenase  NAD (GLUDxi), EC 1.4.1.4
   L-Glutamate + H2O + NAD+ → 2-Oxoglutarate + H+ + NADH + Ammonium  (cytosol)
   Genes: WP_034935955.1

5. Glutamate dehydrogenase (NADP) (GLUDy), EC 1.4.1.4
   L-Glutamate + H2O + NADP+ ⇌ 2-Oxoglutarate + H+ + NADPH + Ammonium  (cytosol)
   Genes: WP_034935955.1

6. Glutamate synthase (NADPH) (GLUSy), EC 1.4.1.13
   2-Oxoglutarate + L-Glutamine + H+ + NADPH → 2 L-Glutamate + NADP+  (cytosol)
   Genes: WP_034936705.1 and WP_034936708.1

Genes: OCH36_RS01120, glnA, WP_034935955.1, WP_034933179.1, WP_034941004.1, WP_034936705.1, WP_034936708.1